Glycine and Serine Metabolism in Thermus igniterrae ATCC 700962
Subsystem of EMBL GEMs Thermus igniterrae ATCC 700962, a genome-scale metabolic model of Thermus igniterrae ATCC 700962. It holds 11 reactions and 11 genes.
The model file names no subsystems; reactions are grouped by the subsystem or pathway that their identifiers have in BiGG, VMH, KEGG or MetaCyc, so a group may be only a fragment of its pathway.

- L-Alanine + Glyoxylate ⇌ Glycine + Pyruvate in the cytosol. Alanine glyoxylate aminotransferase  irreversible (EC 2.6.1.44), encoded by WP_018110899.1.
- L-Serine + 5,6,7,8-Tetrahydrofolate ⇌ Glycine + H2O + 5,10-Methylenetetrahydrofolate in the cytosol. Glycine hydroxymethyltransferase, reversible (EC 2.1.2.1), encoded by WP_018111347.1.
- Acetyl-CoA + Glycine ⇌ L-2-Amino-3-oxobutanoate + CoA in the cytosol. Glycine C-acetyltransferase (EC 2.3.1.37), encoded by WP_018110883.1.
- NADP+ + D-Serine ⇌ 2-Aminomalonate semialdehyde + H+ + NADPH in the cytosol. D-serine dehydrogenase, encoded by WP_018111640.1.
- NADP+ + L-Serine ⇌ 2-Aminomalonate semialdehyde + H+ + NADPH in the cytosol. L-serine dehydrogenase (EC 1.1.1.276), encoded by WP_018111640.1.
- ATP + (R)-Glycerate → D-Glycerate 2-phosphate + ADP + H+ in the cytosol. Glycerate kinase (EC 2.7.1.31), encoded by WP_018111497.1.
- 3-Phospho-D-glycerate + NAD+ → 3-Phosphohydroxypyruvate + H+ + NADH in the cytosol. Phosphoglycerate dehydrogenase (EC 1.1.1.95), encoded by WP_018112268.1.
- 3-Phosphohydroxypyruvate + L-Glutamate → 2-Oxoglutarate + O-Phospho-L-serine in the cytosol. Phosphoserine transaminase (EC 2.6.1.52), no gene assigned.
- H2O + O-Phospho-L-serine → Phosphate + L-Serine in the cytosol. Phosphoserine phosphatase (L-serine) (EC 3.1.3.3), encoded by WP_018112391.1.
- L-Serine → Ammonium + Pyruvate in the cytosol. L-serine deaminase (EC 4.3.1.19), encoded by WP_018110700.1 or (WP_018110750.1 and WP_018111585.1).
- NAD+ + L-Threonine → L-2-Amino-3-oxobutanoate + H+ + NADH in the cytosol. L-threonine dehydrogenase (EC 1.1.1.103), encoded by WP_018112147.1.

Genes: WP_018110899.1, WP_018111640.1, WP_018111347.1, WP_018110883.1, WP_018111497.1, WP_018112268.1, WP_018112391.1, WP_018110700.1, WP_018110750.1, WP_018111585.1, WP_018112147.1